23S rRNA modification in Formicincola oecophyllae F3b2

Genome GCF_006542395.2 (Alphaproteobacteria); 4 of 12 orthologous groups present.

- RlmE, 23S rRNA U2552 (ribose-2'-O)-methylase RlmE/FtsJ (COG0293; EC 2.1.1.166): E3E12_RS07150 (WP_141443682.1, 271 aa)
  uridine(2552) in 23S rRNA + S-adenosyl-L-methionine = 2'-O-methyluridine(2552) in 23S rRNA + S-adenosyl-L-homocysteine + H(+)
- RlmH, 23S rRNA pseudoU1915 N3-methylase RlmH (COG1576; EC 2.1.1.177): E3E12_RS03945 (WP_141443172.1, 152 aa)
  pseudouridine(1915) in 23S rRNA + S-adenosyl-L-methionine = N(3)-methylpseudouridine(1915) in 23S rRNA + S-adenosyl-L-homocysteine + H(+)
- RlmN, 23S rRNA A2503 and tRNA A37 adenine C2-methylase RlmN (COG0820; EC 2.1.1.192): E3E12_RS01400 (WP_141442717.1, 425 aa)
  (1) adenosine(2503) in 23S rRNA + 2 reduced [2Fe-2S]-[ferredoxin] + 2 S-adenosyl-L-methionine = 2-methyladenosine(2503) in 23S rRNA + 5'-deoxyadenosine + L-methionine + 2 oxidized [2Fe-2S]-[ferredoxin] + S-adenosyl-L-homocysteine. (2) adenosine(37) in tRNA + 2 reduced [2Fe-2S]-[ferredoxin] + 2 S-adenosyl-L-methionine = 2-methyladenosine(37) in tRNA + 5'-deoxyadenosine + L-methionine + 2 oxidized [2Fe-2S]-[ferredoxin] + S-adenosyl-L-homocysteine
- RluA, 23S rRNA- or tRNA-specific pseudouridine synthase RluA (COG0564; EC 5.4.99.28;EC 5.4.99.29): E3E12_RS02470 (WP_141442914.1, 267 aa), E3E12_RS05450 (WP_141443415.1, 323 aa), E3E12_RS05775 (WP_141443467.1, 324 aa)
  uridine(32) in tRNA = pseudouridine(32) in tRNA; uridine(746) in 23S rRNA = pseudouridine(746) in 23S rRNA
Not found in this genome: RlmF (COG3129), RlmJ (COG2961), RlmK (COG1092), RlmL (COG0116), RlmM (COG2933), RlhA (COG0826), MrnC (COG1939), YhaM (COG3481)
